Organism: Vibrio thalassae. Proteins placed by automatic annotation (unreviewed entries).

Sub-pathway: FAD from FMN
Step 1 of 1: FAD synthase (EC 2.7.7.2); riboflavin kinase (EC 2.7.1.26). Genes: ribF (VTH8203_00174, A0A240EAE5)
  FMN + ATP + H(+) = FAD + diphosphate [RHEA:17237]
  riboflavin + ATP = FMN + ADP + H(+) [RHEA:14357]

Pathway: FAD biosynthesis (cofactor biosynthesis) in Vibrio thalassae.
